Carbon fixation in photosynthetic organisms in bacterium OL-1 (metagenomic species pangenome msp_0662)
Subsystem of Gut microbiome atlas model msp_0662, a genome-scale metabolic model of bacterium OL-1 (metagenomic species pangenome msp_0662). It holds 3 reactions.
The model file names no subsystems; reactions are grouped by the subsystem or pathway that their identifiers have in BiGG, VMH, KEGG or MetaCyc, so a group may be only a fragment of its pathway.

1. D-Fructose-6-phosphate D-erythrose-4-phosphate-lyase (rxn00548), EC 4.1.2.9, 4.1.2.22
   Phosphate + H+ + D-fructose-6-phosphate -> H2O + Acetylphosphate + D-Erythrose4-phosphate  (cytosol)

2. D-Fructose 6-phosphate:D-glyceraldehyde-3-phosphate glycolaldehyde (rxn00785), EC 2.2.1.1
   D-fructose-6-phosphate + Glyceraldehyde3-phosphate <-> D-Xylulose5-phosphate + D-Erythrose4-phosphate  (cytosol)

3. Sedoheptulose 1,7-bisphosphate D-glyceraldehyde-3-phosphate-lyase (rxn01334), EC 4.1.2.13
   Sedoheptulose 1,7-bisphosphate <-> Glycerone-phosphate + D-Erythrose4-phosphate  (cytosol)